Urea degradation in Actinokineospora iranica

Class: Nitrogen metabolism. Proteins placed by automatic annotation (unreviewed entries).

Sub-pathway: CO(2) and NH(3) from urea (urease route)
Step 1 of 1: urease (EC 3.5.1.5). Genes: ureA (SAMN05216174_107214, A0A1G6S3Y1), ureB (SAMN05216174_107215, A0A1G6S4K8), ureC (SAMN05216174_107216, A0A1G6S673)
  urea + 2 H2O + H(+) = hydrogencarbonate + 2 NH4(+) [RHEA:20557]
